A KEGG organism pathway
Organism: Bombus bifarius (two-form bumblebee) (Eukaryotes > Animals > Insects > Hymenoptera)
Projected from a reference pathway through KEGG orthologs, so not all of it need apply to this organism.

## Genes
117206262: venom dipeptidyl peptidase 4 isoform X1 [K01278; EC 3.4.14.5]
117216798: venom dipeptidyl peptidase 4-like isoform X1 [K01278; EC 3.4.14.5]
Egfr (117214759): epidermal growth factor receptor isoform X1 [K04361; EC 2.7.10.1]
117211927: CD63 antigen-like isoform X1 [K06497]
117211928: CD63 antigen-like [K06497]
117205784: CD81 antigen [K06508]
Lamp1 (117213218): lysosome-associated membrane glycoprotein 1 [K06528]
TSG101 (117204461): tumor susceptibility gene 101 protein [K12183]
shrb (117207854): charged multivesicular body protein 4b [K12194]
Vps4 (117207692): vacuolar protein sorting-associated protein 4B [K12196]
Chmp1 (117215921): charged multivesicular body protein 1b [K12197]
ALiX (117212183): programmed cell death 6-interacting protein [K12200]
dsb (117206403): scavenger receptor class B member 1 [K13885]
117216202: charged multivesicular body protein 7 isoform X1 [K15053]
Ist1 (117215919): vacuolar protein sorting-associated protein IST1 [K19476]

Name of this pathway: Virion - Hepatitis viruses - Bombus bifarius (two-form bumblebee)
KEGG pathway bbif03272
Class: Genetic Information Processing > Information processing in viruses
